MapMan bin: RNA biosynthesis > transcriptional regulation > AHL transcription factor superfamily > clade-B transcription factor (AHL)
Species: Ananas comosus
Database: MapMan bin assignment (PLAZA 5.0)
Identifier: 15.5.8.2
Parent bin: RNA biosynthesis > transcriptional regulation > AHL transcription factor superfamily

Genes assigned to this bin (7):
Aco020959 Aco016678 LOC109707751 Aco019462 LOC109723860 LOC109725527 LOC109714575
